# Mucin type O-glycan biosynthesis - Oreochromis aureus (blue tilapia)
KEGG pathway oau00512
Organism: Oreochromis aureus (blue tilapia) (Eukaryotes > Animals > Fishes > other Teleostei)
Projected from a reference pathway through KEGG orthologs, so not all of it need apply to this organism.
Class: Metabolism > Glycan biosynthesis and metabolism

O-glycans are a class of glycans that modify serine or threonine residues of proteins. Biosynthesis of O-glycans starts from the transfer of N-acetylgalactosamine (GalNAc) to serine or threonine. The first GalNAc may be extended with sugars including galactose, N-acetylglucosamine, fucose, or sialic acid, but not mannose, glucose, or xylose. Depending on the sugars added, there are four common O-glycan core structures, cores 1 through 4, and an additional four, cores 5 though 8. Mucins are highly O-glycosylated glycoproteins ubiquitous in mucous secretions on cell surfaces and in body fluids. Mucin O-glycans can be branched, and many sugars or groups of sugars are antigenic. Important modifications of mucin O-glycans include O-acetylation of sialic acid and O-sulfation of galactose and N-acetylglucosamine.

O-glycan biosynthesis, mucin type core (module M00056, partly present):
1) [Protein]-L-serine + UDP-N-acetyl-D-galactosamine => Tn antigen. UDP-N-acetyl-D-galactosamine + [Protein]-L-serine <=> UDP + Tn antigen (R05907, EC 2.4.1.41). Catalysed by polypeptide N-acetylgalactosaminyltransferase: 116309381, 116311308, galnt12 (116312015), galnt4 (116312016), 116312256, galnt2 (116313278), galnt18b (116317230), galnt16 (116318054), galnt17 (116320322), galnt13 (116322858), 116322973, galnt3 (116323008), galnt9 (116323349), galnt6 (116325813), 116326457, 116326468, galnt7 (116326960), 116328502, 116328524, galnt14 (116329572), galnt1 (116331339), 116332962, 116334789, 116336269, galnt11 (116336532), 120432721, 120441047.
2) Tn antigen => Thomsen-Friedenreich antigen. UDP-D-galactose + Tn antigen <=> UDP + Thomsen-Friedenreich antigen (R05908, EC 2.4.1.122). Catalysed by glycoprotein-N-acetylgalactosamine 3-beta-galactosyltransferase: 116315572, c1galt1la (116325895), 116336515; C1GALT1-specific chaperone 1: c1galt1c1 (116317567).
3) Thomsen-Friedenreich antigen => (Gal)1 (GalNAc)1 (GlcNAc)1 (Ser/Thr)1. UDP-N-acetyl-D-glucosamine + Thomsen-Friedenreich antigen <=> UDP + G00025 (R05912, EC 2.4.1.102). Catalysed by beta-1,3-galactosyl-O-glycosyl-glycoprotein beta-1,6-N-acetylglucosaminyltransferase: 116311867, 116311880, 116313061, 116332432, 116332433, 116332434, 120443083, 120443084; beta-1,6-N-acetylglucosaminyltransferase 4: 116315933.
4) From the product of step 1: Tn antigen => (GalNAc)1 (GlcNAc)1 (Ser/Thr)1. Reaction R05909. No gene is listed for this step.
5) (GalNAc)1 (GlcNAc)1 (Ser/Thr)1 => (GalNAc)1 (GlcNAc)2 (Ser/Thr)1. Reaction R05915. No gene is listed for this step.
6) From the product of step 1: Tn antigen => (GalNAc)1 (GlcNAc)1 (Ser/Thr)1. UDP-N-acetyl-D-glucosamine + Tn antigen <=> UDP + G00031 (R05910, EC 2.4.1.102). Catalysed by beta-1,3-galactosyl-O-glycosyl-glycoprotein beta-1,6-N-acetylglucosaminyltransferase: 116311867, 116311880, 116313061, 116332432, 116332433, 116332434, 120443083, 120443084.

Further reactions:
Tn antigen => Sialyl-Tn antigen. CMP-N-acetylneuraminate + Tn antigen <=> CMP + Sialyl-Tn antigen (R05911, EC 2.4.3.3). Catalysed by alpha-N-acetylgalactosaminide alpha-2,6-sialyltransferase (sialyltransferase 7A): 116310550, 116310551, 116310571, 116322712, 116330443, 116335876, 116335878, 120441393, 120441401, 120441471, 120441507.
Thomsen-Friedenreich antigen => Sialyl T antigen. CMP-N-acetylneuraminate + Thomsen-Friedenreich antigen <=> CMP + Sialyl T antigen (R05913, EC 2.4.3.4). Catalysed by beta-galactoside alpha-2,3-sialyltransferase (sialyltransferase 4A): 116315973; beta-galactoside alpha-2,3-sialyltransferase (sialyltransferase 4B): st3gal2 (116315784).
Sialyl T antigen => (Gal)1 (GalNAc)1 (Neu5Ac)2 (Ser/Thr)1. CMP-N-acetylneuraminate + Sialyl T antigen <=> CMP + G00027 (R05914, EC 2.4.3.3, 2.4.3.7). Catalysed by N-acetylgalactosaminide alpha-2,6-sialyltransferase (sialyltransferase 7C): st6galnac3 (116313434); N-acetylgalactosaminide alpha-2,6-sialyltransferase (sialyltransferase 7D): st6galnac4 (116331888); alpha-N-acetylgalactosaminide alpha-2,6-sialyltransferase (sialyltransferase 7A): 116310550, 116310551, 116310571, 116322712, 116330443, 116335876, 116335878, 120441393, 120441401, 120441471, 120441507; alpha-N-acetylgalactosaminide alpha-2,6-sialyltransferase (sialyltransferase 7B): st6galnac2 (116312955), st6galnac (116323485).
Thomsen-Friedenreich antigen => (Gal)1 (GalNAc)1 (Neu5Ac)1 (Ser/Thr)1. CMP-N-acetylneuraminate + Thomsen-Friedenreich antigen <=> CMP + G10794 (R12704, EC 2.4.3.3). Catalysed by alpha-N-acetylgalactosaminide alpha-2,6-sialyltransferase (sialyltransferase 7A): 116310550, 116310551, 116310571, 116322712, 116330443, 116335876, 116335878, 120441393, 120441401, 120441471, 120441507; alpha-N-acetylgalactosaminide alpha-2,6-sialyltransferase (sialyltransferase 7B): st6galnac2, st6galnac.
Thomsen-Friedenreich antigen => (Gal)1 (GalNAc)1 (GlcNAc)1 (Ser/Thr)1. UDP-N-acetyl-D-glucosamine + Thomsen-Friedenreich antigen <=> UDP + G13153 (R12705). Catalysed by beta-1,3-N-acetylglucosaminyltransferase 3: 116328445, 116328458, 116331915, 116333906.
(GalNAc)1 (GlcNAc)1 (Ser/Thr)1 => (Gal)1 (GalNAc)1 (GlcNAc)1 (Ser/Thr)1. UDP-D-galactose + G00031 <=> UDP + G00032 (R07628, EC 2.4.1.-). Catalysed by beta-1,4-galactosyltransferase 5: b4galt5 (116324748).
